Styrene degradation - Pseudomonas avellanae
KEGG pathway pavl00643
Organism: Pseudomonas avellanae (Prokaryotes > Bacteria > other Gammaproteobacteria > Pseudomonas)
Derived from the reference map by orthology, which does not show that the pathway is active here.
Class: Metabolism > Xenobiotics biodegradation and metabolism

Reactions:
Homogentisate => 4-Maleylacetoacetate. Homogentisate + Oxygen <=> 4-Maleylacetoacetate (R02519, EC 1.13.11.5). Catalysed by homogentisate 1,2-dioxygenase: BKM03_11455.
4-Maleylacetoacetate <=> 4-Fumarylacetoacetate (R03181, EC 5.2.1.2). Catalysed by maleylacetoacetate isomerase: maiA (BKM03_11440).
4-Fumarylacetoacetate => Fumarate + Acetoacetate. Acetoacetate + Fumarate <=> 4-Fumarylacetoacetate + H2O (R01364, EC 3.7.1.2). Catalysed by fumarylacetoacetase: fahA (BKM03_11460).
Acrylic acid => Propenoyl-CoA. Acetyl-CoA + Acrylic acid <=> Acetate + Propenoyl-CoA (R05509, EC 2.8.3.12). Catalysed by glutaconate CoA-transferase, subunit A: BKM03_23340; glutaconate CoA-transferase, subunit B: BKM03_23335.
Acrylamide => Acrylic acid. Acrylic acid + Ammonia <=> Acrylamide + H2O (R05551, EC 3.5.1.4). Catalysed by amidase: BKM03_26940, BKM03_17255, BKM03_24565, BKM03_16535.
2-Phenylacetamide => Phenylacetic acid. 2-Phenylacetamide + H2O <=> Phenylacetic acid + Ammonia (R02540, EC 3.5.1.4). Catalysed by amidase: BKM03_26940, BKM03_17255, BKM03_24565, BKM03_16535.
Phenylacetonitrile => Phenylacetic acid. Phenylacetonitrile + 2 H2O <=> Phenylacetic acid + Ammonia (R07855, EC 3.5.5.1). Catalysed by nitrilase: BKM03_00080.
